A KEGG organism pathway
Organism: Amycolatopsis japonica (Prokaryotes > Bacteria > Actinomycetota > Amycolatopsis)
Genes are placed on KEGG's reference pathway by orthology. The organism may not use every step.

Reactions
- L-4-Hydroxyphenylglycine + L-Arginine + L-Serine => Nocardicin G. 5 ATP + 3 L-4-Hydroxyphenylglycine + L-Arginine + L-Serine + H2O <=> 5 AMP + 5 Diphosphate + Nocardicin G + L-4-Hydroxyphenylglycyl-L-arginine (R10880). Catalysed by MbtH protein: AJAP_20780, AJAP_32125.
- L-Aspartate => 4-Phospho-L-aspartate. ATP + L-Aspartate <=> ADP + 4-Phospho-L-aspartate (R00480, EC 2.7.2.4). Catalysed by aspartate kinase: AJAP_18745, ask (AJAP_39910).
- Sulfate => Adenylyl sulfate. ATP + Sulfate <=> Diphosphate + Adenylyl sulfate (R00529, EC 2.7.7.4). Catalysed by bifunctional enzyme CysN/CysC: cysNC (AJAP_24665); sulfate adenylyltransferase subunit 1: cysN (AJAP_29340); sulfate adenylyltransferase subunit 2: cysD2 (AJAP_24660), cysD (AJAP_29335).
- Pyruvate + L-Aspartate 4-semialdehyde => (2S,4S)-4-Hydroxy-2,3,4,5-tetrahydrodipicolinate. L-Aspartate 4-semialdehyde + Pyruvate <=> (2S,4S)-4-Hydroxy-2,3,4,5-tetrahydrodipicolinate + H2O (R10147, EC 4.3.3.7). Catalysed by 4-hydroxy-tetrahydrodipicolinate synthase: dapA (AJAP_19150), dapA2 (AJAP_27640), kdgD (AJAP_40305).
- (2S,4S)-4-Hydroxy-2,3,4,5-tetrahydrodipicolinate => 2,3,4,5-Tetrahydrodipicolinate. 2,3,4,5-Tetrahydrodipicolinate + NAD+ + H2O <=> (2S,4S)-4-Hydroxy-2,3,4,5-tetrahydrodipicolinate + NADH + H+ (R04198, EC 1.17.1.8). Catalysed by 4-hydroxy-tetrahydrodipicolinate reductase: dapB (AJAP_27705).
- (2S,4S)-4-Hydroxy-2,3,4,5-tetrahydrodipicolinate => 2,3,4,5-Tetrahydrodipicolinate. 2,3,4,5-Tetrahydrodipicolinate + NADP+ + H2O <=> (2S,4S)-4-Hydroxy-2,3,4,5-tetrahydrodipicolinate + NADPH + H+ (R04199, EC 1.17.1.8). Catalysed by 4-hydroxy-tetrahydrodipicolinate reductase: dapB.
- L-Tyrosine + 4-Hydroxyphenylglyoxylate => L-4-Hydroxyphenylglycine + 3-(4-Hydroxyphenyl)pyruvate. 4-Hydroxyphenylglyoxylate + L-Tyrosine <=> L-4-Hydroxyphenylglycine + 3-(4-Hydroxyphenyl)pyruvate (R06626, EC 2.6.1.103). Catalysed by (S)-3,5-dihydroxyphenylglycine transaminase: AJAP_32060.
- 3-(4-Hydroxyphenyl)pyruvate => (S)-4-Hydroxymandelate. 3-(4-Hydroxyphenyl)pyruvate + Oxygen <=> (S)-4-Hydroxymandelate + CO2 (R06632, EC 1.13.11.46). Catalysed by 4-hydroxymandelate synthase: AJAP_32040.
- (S)-4-Hydroxymandelate => 4-Hydroxyphenylglyoxylate. (S)-4-Hydroxymandelate + Oxygen <=> 4-Hydroxyphenylglyoxylate + Hydrogen peroxide (R06633, EC 1.1.3.46). Catalysed by 4-hydroxymandelate oxidase: AJAP_32035.

Other genes on the map
- asd (AJAP_39905): Aspartate-semialdehyde dehydrogenase [K00133; EC 1.2.1.11]

Name of this pathway: Monobactam biosynthesis - Amycolatopsis japonica
KEGG pathway aja00261
Class: Metabolism > Biosynthesis of other secondary metabolites
